One subsystem of Gut microbiome atlas model msp_1712, a genome-scale metabolic model of unclassified Clostridiales 3 (metagenomic species pangenome msp_1712): 12 reactions.
The model file names no subsystems; reactions are grouped by the subsystem or pathway that their identifiers have in BiGG, VMH, KEGG or MetaCyc, so a group may be only a fragment of its pathway.

- NADP + Xylose ⇌ NADPH + H+ + D-Xylonolactone in the cytosol. D-xylose:NADP+ 1-oxidoreductase (EC 1.1.1.179), no gene assigned.
- D-Altronate → H2O + 2-keto-3-deoxygluconate in the cytosol. D-Altronate hydro-lyase (EC 4.2.1.7), no gene assigned.
- ATP + D-Lyxulose → ADP + D-Xylulose5-phosphate in the cytosol. ATP:D-xylulose 5-phosphotransferase (EC 2.7.1.17), no gene assigned.
- ATP + L-Lyxulose ⇌ ADP + L-Xylulose 1-phosphate in the cytosol. ATP:L-rhamnulose 1-phosphotransferase (EC 2.7.1.5), no gene assigned.
- L-Xylulose 1-phosphate → Glycerone-phosphate + Glycolaldehyde in the cytosol. L-Xylulose 1-phosphate lactaldehyde-lyase (EC 4.1.2.19), no gene assigned.
- D-Galacturonate ⇌ D-Tagaturonate in the cytosol. D-Galacturonate ketol-isomerase (EC 5.3.1.12), no gene assigned.
- NAD + D-Altronate ⇌ NADH + H+ + D-Tagaturonate in the cytosol. D-Altronate:NAD+ 3-oxidoreductase (EC 1.1.1.58), no gene assigned.
- 5-Dehydro-4-deoxy-D-glucuronate ⇌ 2,5-Diketo-3-deoxy-D-gluconate in the cytosol. 5-Dehydro-4-deoxy-D-glucuronate ketol-isomerase (EC 5.3.1.17), no gene assigned.
- NADH + H+ + 2,5-Diketo-3-deoxy-D-gluconate → NAD + 2-keto-3-deoxygluconate in the cytosol. 2-Dehydro-3-deoxy-D-gluconate:NAD+ 5-oxidoreductase (EC 1.1.1.125, 1.1.1.127), no gene assigned.
- D-Mannonate → H2O + 2-keto-3-deoxygluconate in the cytosol. D-mannonate hydro-lyase (EC 4.2.1.8), no gene assigned.
- H2O + Glucuronide → Alcohol + Glucuronate in the cytosol. beta-D-Glucuronoside glucuronosohydrolase (EC 3.2.1.31), no gene assigned.
- Glucuronate ⇌ D-Fructuronate in the cytosol. D-Glucuronate ketol-isomerase (EC 5.3.1.12), no gene assigned.

Subsystem: Pentose and glucuronate interconversions